Organism: Streptomyces xanthii. Proteins placed by automatic annotation (unreviewed entries).

Sub-pathway: dimethylallyl diphosphate from (2E)-4-hydroxy-3-methylbutenyl diphosphate
Step 1 of 1: 4-hydroxy-3-methylbut-2-enyl diphosphate reductase (EC 1.17.7.4). Genes: ispH (IAG42_12475, A0A7H1B6K3)
  isopentenyl diphosphate + 2 oxidized [2Fe-2S]-[ferredoxin] + H2O = (2E)-4-hydroxy-3-methylbut-2-enyl diphosphate + 2 reduced [2Fe-2S]-[ferredoxin] + 2 H(+) [RHEA:24488]
  dimethylallyl diphosphate + 2 oxidized [2Fe-2S]-[ferredoxin] + H2O = (2E)-4-hydroxy-3-methylbut-2-enyl diphosphate + 2 reduced [2Fe-2S]-[ferredoxin] + 2 H(+) [RHEA:24825]

Sub-pathway: dimethylallyl diphosphate from isopentenyl diphosphate
Step 1 of 1: isopentenyl-diphosphate Delta-isomerase (EC 5.3.3.2). Genes: idi (IAG42_05395, A0A7H1B305)
  isopentenyl diphosphate = dimethylallyl diphosphate [RHEA:23284]

Pathway: dimethylallyl diphosphate biosynthesis (isoprenoid biosynthesis) in Streptomyces xanthii.
